1-deoxy-D-xylulose 5-phosphate biosynthesis in Nocardia nova SH22a

Class: Metabolic intermediate biosynthesis. Proteins placed by automatic annotation (unreviewed entries).

Sub-pathway: 1-deoxy-D-xylulose 5-phosphate from D-glyceraldehyde 3-phosphate and pyruvate
Step 1 of 1: 1-deoxy-D-xylulose-5-phosphate synthase (EC 2.2.1.7). Genes: dxs1 (NONO_c52950, W5TL36), dxs2 (NONO_c55640, W5TMJ0)
  D-glyceraldehyde 3-phosphate + pyruvate + H(+) = 1-deoxy-D-xylulose 5-phosphate + CO2 [RHEA:12605]
